# Viral protein interaction with cytokine and cytokine receptor - Myotis brandtii (Brandt's bat)
KEGG pathway myb04061
Organism: Myotis brandtii (Brandt's bat) (Eukaryotes > Animals > Mammals > Chiroptera)
Derived from the reference map by orthology, which does not show that the pathway is active here.
Class: Environmental Information Processing > Signaling molecules and interaction

[Interactions and regulation (reference wiring, genes placed by orthology)]
- Key: -> activation, -| inhibition, => induced expression, =| repressed expression, --- binding, -+- dissociation, ..> indirect effect, -/- lost interaction, ... state change.
- CCL5 group (CCL5, CCL16, CCL13, 102246598 [CCL3], 102257853 [CCL8], 106725102 [CCL15_23]) -> CCR1
- CCL13 group (CCL5, CCL13, CCL26, CCL27, CCL28, 106725102 [CCL15_23], 102258156 [CCL11]) -> CCR3
- CCL20 -> 106726667 [CCR6]
- 106726430 [CCL1] -> CCR8
- CXCL6 group (CXCL6, CXCL8, 102241767 [CXCL1_2_3], 102242280 [CXCL1_2_3], 102242586 [CXCL1_2_3]) -> 102255166 [CXCR1]
- CXCL12 -> CXCR4/ACKR3
- IL10 -> the complex of IL10RB + IL10RA
- TNF -> TNFRSF1A; TNFRSF1B
- LTA -> TNFRSF1A; LTBR; TNFRSF1B; TNFRSF14 group (TNFRSF14, 102239131 [TNFRSF14], 102252519 [TNFRSF14], 102256291 [TNFRSF14], 102258079 [TNFRSF14])
- TNFSF14 -> LTBR; TNFRSF14 group
- CCL17/CCL22/CCL5 -> CCR4
- CXCL8 group (CXCL6, CXCL8, PPBP, 102241767 [CXCL1_2_3], 102242280 [CXCL1_2_3], 102242586 [CXCL1_2_3]) -> CXCR2
- IL6 -> IL6R
- CCL2 group (CCL13, CCL2, CCL27, 102257853 [CCL8]) -> CCR2
- CCL25 -> CCR9/ACKR4
- IL2 -> the complex of IL2RG + IL2RB + IL2RA; the complex of IL2RG + IL2RB
- TNFSF10 -> TNFRSF10B
- 102246598 [CCL3] group (CCL5, 102246598 [CCL3], 102244179 [CCL4], 102246902 [CCL4], 102257853 [CCL8]) -> CCR5
- CCL27/CCL28 -> CCR10
- PF4 group (PF4, CXCL9, CXCL10, CXCL11, CXCL13) -> CXCR3
- CXCL13 -> CXCR5
- XCL1 -> XCR1
- IL18/IL37/106727073 [IL37] -> the complex of IL18RAP + IL18R1
- CCL19 -> ACKR4/CCR7
- CX3CL1 -> CX3CR1
- IL19 group (IL19, IL20, IL24, 106727670 [IL24]) -> the complex of IL20RB + IL20RA
- IL34 -> CSF1R
- CSF1 -> CSF1R
- IL20/IL24/106727670 [IL24] -> the complex of IL20RB + IL22RA1

[Genes]
- TNF (102246703): tumor necrosis factor [K03156]
- TNFRSF1A (102251038): TNF receptor superfamily member 1A [K03158]
- LTBR (102247764): lymphotoxin beta receptor [K03159]
- 102255166: C-X-C chemokine receptor type 2-like [K04175]
- CCR1 (102251645): C-C motif chemokine receptor 1 [K04176]
- CCR2 (102252432): C-C motif chemokine receptor 2 [K04177]
- CCR3 (102252140): C-C motif chemokine receptor 3 [K04178]
- CCR4 (102261709): C-C motif chemokine receptor 4 [K04179]
- CCR5 (102252723): C-C chemokine receptor type 5 [K04180]
- 106726667: uncharacterized LOC106726667 [K04181]
- CCR7 (102259466): C-C motif chemokine receptor 7 [K04182]
- CCR8 (102258177): C-C motif chemokine receptor 8 [K04183]
- CCR9 (102248860): C-C motif chemokine receptor 9 [K04184]
- CCR10 (102260033): C-C motif chemokine receptor 10 [K04185]
- ACKR4 (102250512): atypical chemokine receptor 4 [K04186]
- CXCR3 (102246363): C-X-C motif chemokine receptor 3 [K04188]
- CXCR4 (102263583): C-X-C motif chemokine receptor 4 [K04189]
- CXCR5 (106726152): C-X-C motif chemokine receptor 5 [K04190]
- CX3CR1 (102258485): C-X3-C motif chemokine receptor 1 [K04192]
- XCR1 (102250158): X-C motif chemokine receptor 1 [K04193]
- ACKR3 (102257104): atypical chemokine receptor 3 [K04304]
- TNFSF10 (102262545): tumor necrosis factor superfamily member 10 [K04721]
- TNFRSF10B (102253175): TNF receptor superfamily member 10b [K04722]
- CXCR2 (102246524): C-X-C motif chemokine receptor 2 [K05050]
- IL6R (102242151): interleukin 6 receptor [K05055]
- IL6ST (102253606): interleukin 6 signal transducer [K05060]
- IL2RA (102249529): interleukin 2 receptor subunit alpha [K05068]
- IL2RB (102241115): interleukin 2 receptor subunit beta [K05069]
- IL2RG (102241164): interleukin 2 receptor subunit gamma [K05070]
- CSF1R (102256301): colony stimulating factor 1 receptor [K05090; EC 2.7.10.1]
- IL10RA (102247681): interleukin 10 receptor subunit alpha [K05134]
- IL10RB (102245672): interleukin 10 receptor subunit beta [K05135]
- IL20RA (102257555): interleukin 20 receptor subunit alpha [K05136]
- IL20RB (102238858): interleukin 20 receptor subunit beta [K05137]
- IL22RA1 (102248850): interleukin 22 receptor subunit alpha 1 [K05138]
- TNFRSF1B (102258042): TNF receptor superfamily member 1B [K05141]
- 102239131: tumor necrosis factor receptor superfamily member 14-like [K05152]
- 102252519: tumor necrosis factor receptor superfamily member 14 [K05152]
- 102256291: tumor necrosis factor receptor superfamily member 14 [K05152]
- 102258079: tumor necrosis factor receptor superfamily member 14-like [K05152]
- TNFRSF14 (106726937): TNF receptor superfamily member 14 [K05152]
- IL18R1 (102264072): interleukin 18 receptor 1 [K05173]
- IL18RAP (102262632): interleukin 18 receptor accessory protein [K05174]
- IL6 (102243367): interleukin 6 [K05405]
- PF4 (102242897): platelet factor 4 [K05407]
- 102246598: C-C motif chemokine 3 [K05408]
- CXCL9 (102239629): C-X-C motif chemokine ligand 9 [K05416]
- IL2 (102246940): interleukin 2 [K05429]
- IL10 (102245406): interleukin 10 [K05443]
- IL19 (102261466): interleukin 19 [K05444]
- CSF1 (102263365): colony stimulating factor 1 [K05453]
- LTA (102247784): lymphotoxin alpha [K05468]
- TNFSF14 (102255753): tumor necrosis factor superfamily member 14 [K05477]
- IL18 (102260649): interleukin 18 [K05482]
- IL37 (102252749): interleukin 37 [K05485]
- 106727073: interleukin 37 [K05485]
- 102241767: C-X-C motif chemokine 1/2/3 [K05505]
- 102242280: C-X-C motif chemokine 1/2/3 [K05505]
- 102242586: C-X-C motif chemokine 1/2/3 [K05505]
- CXCL6 (102246776): C-X-C motif chemokine ligand 6 [K05506]
- XCL1 (102246603): lymphotactin [K05507]
- CX3CL1 (102250746): C-X3-C motif chemokine ligand 1 [K05508]
- 106725102: C-C motif chemokine 15/23 [K05511]
- CCL19 (102254342): C-C motif chemokine ligand 19 [K05512]
- CCL28 (102248646): C-C motif chemokine ligand 28 [K05513]
- 106726430: C-C motif chemokine 1 [K05514]
- PPBP (102246461): platelet basic protein [K10029]
- CXCL8 (102243203): C-X-C motif chemokine ligand 8 [K10030]
- CXCL12 (102247013): C-X-C motif chemokine ligand 12 [K10031]
- CXCL13 (102238609): C-X-C motif chemokine ligand 13 [K10032]
- CXCL14 (102258216): C-X-C motif chemokine ligand 14 [K10033]
- CCL5 (102245368): C-C motif chemokine ligand 5 [K12499]
- CXCL10 (102242383): C-X-C motif chemokine ligand 10 [K12671]
- CXCL11 (102242087): C-X-C motif chemokine ligand 11 [K12672]
- 102244179: C-C motif chemokine 4 [K12964]
- 102246902: C-C motif chemokine 4 [K12964]
- CCL25 (102250032): C-C motif chemokine ligand 25 [K13072]
- CCL2 (102258649): C-C motif chemokine 2 [K14624]
- CCL20 (102260179): C-C motif chemokine ligand 20 [K14625]
- CCL13 (102257542): C-C motif chemokine 13 [K16595]
- 102257853: C-C motif chemokine 8 [K16596]
- 102258156: C-C motif chemokine 11 [K16597]
- CCL27 (102254930): C-C motif chemokine ligand 27 [K16598]
- CCL17 (102250449): C-C motif chemokine ligand 17 [K21083]
- CCL16 (102245668): C-C motif chemokine ligand 16 [K21093]
- CCL22 (102241671): C-C motif chemokine ligand 22 [K21095]
- CCL26 (102247008): C-C motif chemokine 26 [K21096]
- IL34 (102253862): interleukin 34 [K22633]
- IL20 (102261176): interleukin 20 [K22667]
- IL24 (102260607): interleukin 24 [K22668]
- 106727670: interleukin 24 [K22668]
